AGORA2 Butyrivibrio fibrisolvens 16 4: Tyrosine metabolism
Organism: Butyrivibrio fibrisolvens 16 4
4 reactions and 10 genes.

1. 2-iminoacetate synthase
   S-Adenosyl-L-methionine + NADPH + L-tyrosine <-> 5-Deoxyadenosine + H+ + Iminoglycine + L-methionine + NADP+ + p-Cresol  (cytosol)
   Genes: 657324.3.2183.peg

2. prephenate dehydrogenase, EC 1.3.1.12
   NAD+ + Prephenate -> 3-(4-hydroxyphenyl)pyruvate + CO2 + NADH  (cytosol)
   Genes: 657324.3.1593_15.peg

3. Tyrosine Transaminase, EC 2.6.1.1, 2.6.1.5, 2.6.1.57, 2.6.1.9
   2-Oxoglutarate + L-tyrosine <-> 3-(4-hydroxyphenyl)pyruvate + L-glutamate  (cytosol)
   Genes: 657324.3.2094_20.peg or 657324.3.2497_21.peg or 657324.3.2733_16_21.peg or 657324.3.2733_16_21.peg or 657324.3.2734_16_21.peg or 657324.3.2734_16_21.peg or 657324.3.2995_21.peg or 657324.3.674_20.peg or 657324.3.675_20.peg

4. PrephenateNADP+ oxidoreductase(decarboxylating), EC 1.3.1.13
   NADP+ + Prephenate -> 3-(4-hydroxyphenyl)pyruvate + CO2 + NADPH  (cytosol)
   Genes: 657324.3.peg.1593

Genes: 657324.3.2183.peg, 657324.3.1593_15.peg, 657324.3.peg.1593, 657324.3.2094_20.peg, 657324.3.2497_21.peg, 657324.3.2733_16_21.peg, 657324.3.2734_16_21.peg, 657324.3.2995_21.peg, 657324.3.674_20.peg, 657324.3.675_20.peg